Organism: Fragaria vesca
Source: MapMan bin assignment (PLAZA 5.0)

Genes assigned to this bin (1):
- FvH4_2g39980

MapMan bin: Solute transport > porins > outer membrane porin (OEP24)
Identifier: 24.4.4
Parent bin: Solute transport > porins
